L-arabinose degradation via L-ribulose in Tangfeifania diversioriginum

Class: Carbohydrate degradation. Proteins placed by automatic annotation (unreviewed entries).

Sub-pathway: D-xylulose 5-phosphate from L-arabinose (bacterial route)
Step 1 of 3: L-arabinose isomerase (EC 5.3.1.4). Genes: araA (SAMN05444280_1035, A0A1M6BR60)
  beta-L-arabinopyranose = L-ribulose [RHEA:14821]
Step 2 of 3: ribulokinase (EC 2.7.1.16). Genes: araB (SAMN05444280_11552, A0A1M6I1V2)
  L-ribulose + ATP = L-ribulose 5-phosphate + ADP + H(+) [RHEA:22072]
  D-ribulose + ATP = D-ribulose 5-phosphate + ADP + H(+) [RHEA:17601]
